Vibrio_splendidus_S52_bc47__testmultiplegenomes_RAST_fbamodel_SEED_model (TheMEMOLab/SalmonMicrobialGenomeAtlas_SMGA): Pyrimidine metabolism
Organism: Vibrio splendidus
64 reactions and 39 genes.
The model file names no subsystems; reactions are grouped by the subsystem or pathway that their identifiers have in BiGG, VMH, KEGG or MetaCyc, so a group may be only a fragment of its pathway.

1. ATP:CMP phosphotransferase (rxn00364_c0), EC 2.7.4.14, 2.7.4.25
   ATP + CMP + H+ <-> ADP + CDP  (cytosol_0)
   Genes: Vibrio_splendidus_S52_bc47__testmultiplegenomes.RAST.CDS.3131

2. 2'-Deoxycytidine diphosphate:oxidized-thioredoxin 2'-oxidoreductase (rxn06076_c0), EC 1.17.4.1
   CDP + trdrd -> H2O + dCDP + trdox  (cytosol_0)
   Genes: Vibrio_splendidus_S52_bc47__testmultiplegenomes.RAST.CDS.2250 or Vibrio_splendidus_S52_bc47__testmultiplegenomes.RAST.CDS.2251

3. ATP dCDP phosphotransferase (rxn01673_c0), EC 2.7.4.6
   ATP + dCDP <-> ADP + dCTP  (cytosol_0)
   Genes: Vibrio_splendidus_S52_bc47__testmultiplegenomes.RAST.CDS.443

4. dCTP:cytidine 5'-phosphotransferase (rxn01705_c0), EC 2.7.1.48
   dCTP + Cytidine <-> CMP + H+ + dCDP  (cytosol_0)
   Genes: Vibrio_splendidus_S52_bc47__testmultiplegenomes.RAST.CDS.2043

5. ATP dCMP phosphotransferase (rxn01219_c0), EC 2.7.4.14, 2.7.4.25
   ATP + H+ + dCMP <-> ADP + dCDP  (cytosol_0)
   Genes: Vibrio_splendidus_S52_bc47__testmultiplegenomes.RAST.CDS.3131

6. dCTP:uridine 5'-phosphotransferase (rxn01674_c0), EC 2.7.1.48
   Uridine + dCTP <-> H+ + UMP + dCDP  (cytosol_0)
   Genes: Vibrio_splendidus_S52_bc47__testmultiplegenomes.RAST.CDS.2043

7. dATP:uridine 5'-phosphotransferase (rxn01129_c0), EC 2.7.1.48
   dATP + Uridine <-> H+ + UMP + dADP  (cytosol_0)
   Genes: Vibrio_splendidus_S52_bc47__testmultiplegenomes.RAST.CDS.2043

8. Uridine 5'-monophosphate phosphohydrolase (rxn00708_c0), EC 3.1.3.5
   H2O + UMP -> Phosphate + Uridine  (cytosol_0)
   Genes: (Vibrio_splendidus_S52_bc47__testmultiplegenomes.RAST.CDS.1135 or Vibrio_splendidus_S52_bc47__testmultiplegenomes.RAST.CDS.474) or (Vibrio_splendidus_S52_bc47__testmultiplegenomes.RAST.CDS.303 or Vibrio_splendidus_S52_bc47__testmultiplegenomes.RAST.CDS.3421 or Vibrio_splendidus_S52_bc47__testmultiplegenomes.RAST.CDS.375 or Vibrio_splendidus_S52_bc47__testmultiplegenomes.RAST.CDS.4589) or Vibrio_splendidus_S52_bc47__testmultiplegenomes.RAST.CDS.1542

9. dTTP:uridine 5'-phosphotransferase (rxn01516_c0), EC 2.7.1.48
   Uridine + TTP -> H+ + UMP + dTDP  (cytosol_0)
   Genes: Vibrio_splendidus_S52_bc47__testmultiplegenomes.RAST.CDS.2043

10. dGTP:uridine 5'-phosphotransferase (rxn01370_c0), EC 2.7.1.48
   dGTP + Uridine <-> H+ + UMP + dGDP  (cytosol_0)
   Genes: Vibrio_splendidus_S52_bc47__testmultiplegenomes.RAST.CDS.2043

11. ATP UMP phosphotransferase (rxn00119_c0), EC 2.7.4.14, 2.7.4.22, 2.7.4.4
   ATP + H+ + UMP <-> ADP + UDP  (cytosol_0)
   Genes: Vibrio_splendidus_S52_bc47__testmultiplegenomes.RAST.CDS.1796

12. dUTP:uridine 5'-phosphotransferase (rxn01679_c0), EC 2.7.1.48
   Uridine + dUTP <-> H+ + UMP + dUDP  (cytosol_0)
   Genes: Vibrio_splendidus_S52_bc47__testmultiplegenomes.RAST.CDS.2043

13. ITP:uridine 5'-phosphotransferase (rxn00715_c0), EC 2.7.1.48
   ITP + Uridine <-> H+ + IDP + UMP  (cytosol_0)
   Genes: Vibrio_splendidus_S52_bc47__testmultiplegenomes.RAST.CDS.2043

14. ITP:cytidine 5'-phosphotransferase (rxn00707_c0), EC 2.7.1.48
   ITP + Cytidine <-> CMP + H+ + IDP  (cytosol_0)
   Genes: Vibrio_splendidus_S52_bc47__testmultiplegenomes.RAST.CDS.2043

15. dUTP:cytidine 5'-phosphotransferase (rxn01706_c0), EC 2.7.1.48
   dUTP + Cytidine <-> CMP + H+ + dUDP  (cytosol_0)
   Genes: Vibrio_splendidus_S52_bc47__testmultiplegenomes.RAST.CDS.2043

16. ATP dUDP phosphotransferase (rxn01678_c0), EC 2.7.4.6
   ATP + dUDP <-> ADP + dUTP  (cytosol_0)
   Genes: Vibrio_splendidus_S52_bc47__testmultiplegenomes.RAST.CDS.443

17. ATP dUMP phosphotransferase (rxn01517_c0), EC 2.7.4.4, 2.7.4.9
   ATP + H+ + dUMP <-> ADP + dUDP  (cytosol_0)
   Genes: Vibrio_splendidus_S52_bc47__testmultiplegenomes.RAST.CDS.2061

18. dGTP:cytidine 5'-phosphotransferase (rxn01510_c0), EC 2.7.1.48
   dGTP + Cytidine <-> CMP + H+ + dGDP  (cytosol_0)
   Genes: Vibrio_splendidus_S52_bc47__testmultiplegenomes.RAST.CDS.2043

19. ATP dTDP phosphotransferase (rxn01512_c0), EC 2.7.4.6
   ATP + dTDP <-> ADP + TTP  (cytosol_0)
   Genes: Vibrio_splendidus_S52_bc47__testmultiplegenomes.RAST.CDS.443

20. dTTP:cytidine 5'-phosphotransferase (rxn01515_c0), EC 2.7.1.48
   TTP + Cytidine -> CMP + H+ + dTDP  (cytosol_0)
   Genes: Vibrio_splendidus_S52_bc47__testmultiplegenomes.RAST.CDS.2043

21. ATP:dTMP phosphotransferase (rxn01513_c0), EC 2.7.4.12, 2.7.4.13, 2.7.4.9
   ATP + H+ + dTMP <-> ADP + dTDP  (cytosol_0)
   Genes: Vibrio_splendidus_S52_bc47__testmultiplegenomes.RAST.CDS.2061

22. UTP:uridine 5'-phosphotransferase (rxn00712_c0), EC 2.7.1.48
   UTP + Uridine -> UDP + H+ + UMP  (cytosol_0)
   Genes: Vibrio_splendidus_S52_bc47__testmultiplegenomes.RAST.CDS.2043

23. Uridine phosphate alpha D ribosyltransferase (rxn01366_c0), EC 2.4.2.2, 2.4.2.3
   Phosphate + Uridine <-> Uracil + Ribose 1-phosphate  (cytosol_0)
   Genes: Vibrio_splendidus_S52_bc47__testmultiplegenomes.RAST.CDS.14

24. UMP diphosphate phospho alpha D ribosyltransferase (rxn00711_c0), EC 2.4.2.9
   Uracil + PRPP -> PPi + H+ + UMP  (cytosol_0)
   Genes: Vibrio_splendidus_S52_bc47__testmultiplegenomes.RAST.CDS.1828

25. deoxyuridine:orthophosphate 2-deoxy-D-ribosyltransferase (rxn01799_c0), EC 2.4.2.1, 2.4.2.23, 2.4.2.3
   Phosphate + Deoxyuridine <-> Uracil + deoxyribose-1-phosphate  (cytosol_0)
   Genes: Vibrio_splendidus_S52_bc47__testmultiplegenomes.RAST.CDS.4549 or Vibrio_splendidus_S52_bc47__testmultiplegenomes.RAST.CDS.1661

26. thymidine phosphate deoxy alpha D ribosyltransferase (rxn01146_c0), EC 2.4.2.2, 2.4.2.4
   Phosphate + Thymidine <-> Thymine + deoxyribose-1-phosphate  (cytosol_0)
   Genes: Vibrio_splendidus_S52_bc47__testmultiplegenomes.RAST.CDS.1659

27. GTP:uridine 5'-phosphotransferase (rxn00713_c0), EC 2.7.1.48
   GTP + Uridine -> GDP + H+ + UMP  (cytosol_0)
   Genes: Vibrio_splendidus_S52_bc47__testmultiplegenomes.RAST.CDS.2043

28. ATP:uridine 5'-phosphotransferase (rxn00709_c0), EC 2.7.1.48
   ATP + Uridine -> ADP + H+ + UMP  (cytosol_0)
   Genes: Vibrio_splendidus_S52_bc47__testmultiplegenomes.RAST.CDS.2043

29. dATP:cytidine 5'-phosphotransferase (rxn01128_c0), EC 2.7.1.48
   dATP + Cytidine <-> CMP + H+ + dADP  (cytosol_0)
   Genes: Vibrio_splendidus_S52_bc47__testmultiplegenomes.RAST.CDS.2043

30. ATP CDP phosphotransferase (rxn00409_c0), EC 2.7.4.6
   ATP + CDP <-> ADP + CTP  (cytosol_0)
   Genes: Vibrio_splendidus_S52_bc47__testmultiplegenomes.RAST.CDS.443

31. 2 Deoxyuridine 5 triphosphate oxydized thioredoxin 2 oxidoreductase (rxn05235_c0), EC 1.17.4.2
   CTP + trdrd -> H2O + dCTP + trdox  (cytosol_0)
   Genes: Vibrio_splendidus_S52_bc47__testmultiplegenomes.RAST.CDS.3505

32. CTP diphosphohydrolase diphosphate forming (rxn00367_c0), EC 3.6.1.-, 3.6.1.65, 3.6.1.8
   H2O + CTP -> PPi + CMP + 2 H+  (cytosol_0)
   Genes: Vibrio_splendidus_S52_bc47__testmultiplegenomes.RAST.CDS.1535

33. ATP 2 deoxy 5 hydroxymethylcytidine 5 diphosphate phosphotransferase (rxn00107_c0), EC 2.7.4.6
   ATP + 2'-Deoxy-5-hydroxymethylcytidine-5'-diphosphate -> ADP + 2'-Deoxy-5-hydroxymethylcytidine-5'-triphosphate  (cytosol_0)
   Genes: Vibrio_splendidus_S52_bc47__testmultiplegenomes.RAST.CDS.443

34. 2'-Deoxycytidine 5'-monophosphate phosphohydrolase (rxn01218_c0), EC 3.1.3.-, 3.1.3.5
   H2O + dCMP -> Phosphate + Deoxycytidine  (cytosol_0)
   Genes: Vibrio_splendidus_S52_bc47__testmultiplegenomes.RAST.CDS.1542 or (Vibrio_splendidus_S52_bc47__testmultiplegenomes.RAST.CDS.4589 or Vibrio_splendidus_S52_bc47__testmultiplegenomes.RAST.CDS.3421 or Vibrio_splendidus_S52_bc47__testmultiplegenomes.RAST.CDS.303 or Vibrio_splendidus_S52_bc47__testmultiplegenomes.RAST.CDS.375) or (Vibrio_splendidus_S52_bc47__testmultiplegenomes.RAST.CDS.474 or Vibrio_splendidus_S52_bc47__testmultiplegenomes.RAST.CDS.1135)

35. Deoxycytidine aminohydrolase (rxn01800_c0), EC 3.5.4.14, 3.5.4.5
   H2O + H+ + Deoxycytidine -> NH3 + Deoxyuridine  (cytosol_0)
   Genes: Vibrio_splendidus_S52_bc47__testmultiplegenomes.RAST.CDS.2818

36. ATP:deoxyuridine 5'-phosphotransferase (rxn01518_c0), EC 2.7.1.21
   ATP + Deoxyuridine -> ADP + H+ + dUMP  (cytosol_0)
   Genes: Vibrio_splendidus_S52_bc47__testmultiplegenomes.RAST.CDS.3085

37. 2 Deoxyuridine 5 monophosphate phosphohydrolase (rxn01521_c0), EC 3.1.3.5
   H2O + dUMP -> Phosphate + Deoxyuridine  (cytosol_0)
   Genes: Vibrio_splendidus_S52_bc47__testmultiplegenomes.RAST.CDS.1542 or Vibrio_splendidus_S52_bc47__testmultiplegenomes.RAST.CDS.1542 or (Vibrio_splendidus_S52_bc47__testmultiplegenomes.RAST.CDS.375 or Vibrio_splendidus_S52_bc47__testmultiplegenomes.RAST.CDS.303 or Vibrio_splendidus_S52_bc47__testmultiplegenomes.RAST.CDS.3421 or Vibrio_splendidus_S52_bc47__testmultiplegenomes.RAST.CDS.4589) or (Vibrio_splendidus_S52_bc47__testmultiplegenomes.RAST.CDS.1135 or Vibrio_splendidus_S52_bc47__testmultiplegenomes.RAST.CDS.474)

38. 5,10-Methylenetetrahydrofolate:dUMP C-methyltransferase (rxn01520_c0), EC 2.1.1.45
   5-10-Methylenetetrahydrofolate + dUMP -> dTMP + Dihydrofolate  (cytosol_0)
   Genes: Vibrio_splendidus_S52_bc47__testmultiplegenomes.RAST.CDS.519

39. Thymidylate 5'-phosphohydrolase (rxn01145_c0), EC 3.1.3.35, 3.1.3.5
   H2O + dTMP -> Phosphate + Thymidine  (cytosol_0)
   Genes: (Vibrio_splendidus_S52_bc47__testmultiplegenomes.RAST.CDS.1135 or Vibrio_splendidus_S52_bc47__testmultiplegenomes.RAST.CDS.474) or (Vibrio_splendidus_S52_bc47__testmultiplegenomes.RAST.CDS.303 or Vibrio_splendidus_S52_bc47__testmultiplegenomes.RAST.CDS.3421 or Vibrio_splendidus_S52_bc47__testmultiplegenomes.RAST.CDS.375 or Vibrio_splendidus_S52_bc47__testmultiplegenomes.RAST.CDS.4589) or Vibrio_splendidus_S52_bc47__testmultiplegenomes.RAST.CDS.1542

40. ATP:thymidine 5'-phosphotransferase (rxn01143_c0), EC 2.7.1.21
   ATP + Thymidine -> ADP + H+ + dTMP  (cytosol_0)
   Genes: Vibrio_splendidus_S52_bc47__testmultiplegenomes.RAST.CDS.3085

41. UDP glucose glucophosphohydrolase (rxn00212_c0), EC 3.6.1.45, 3.6.1.8, 3.6.1.9
   H2O + UDP-glucose -> 2 H+ + Glucose-1-phosphate + UMP  (cytosol_0)
   Genes: Vibrio_splendidus_S52_bc47__testmultiplegenomes.RAST.CDS.303

42. dCMP aminohydrolase (rxn01217_c0), EC 3.5.4.12
   H2O + H+ + dCMP -> NH3 + dUMP  (cytosol_0)
   Genes: Vibrio_splendidus_S52_bc47__testmultiplegenomes.RAST.CDS.3839

43. Orotidine 5 phosphate diphosphate phospho alpha D ribosyl transferase (rxn01362_c0), EC 2.4.2.10
   PRPP + Orotate -> PPi + H+ + Orotidylic acid  (cytosol_0)
   Genes: Vibrio_splendidus_S52_bc47__testmultiplegenomes.RAST.CDS.888

44. orotidine 5 phosphate carboxy lyase UMP forming (rxn00710_c0), EC 4.1.1.23
   H+ + Orotidylic acid -> CO2 + UMP  (cytosol_0)
   Genes: Vibrio_splendidus_S52_bc47__testmultiplegenomes.RAST.CDS.3126

45. (S)-Dihydroorotate amidohydrolase (rxn01465_c0), EC 3.5.2.3
   H2O + S-Dihydroorotate <-> H+ + N-Carbamoyl-L-aspartate  (cytosol_0)
   Genes: Vibrio_splendidus_S52_bc47__testmultiplegenomes.RAST.CDS.3910

46. 2',3'-Cyclic CMP 3'-nucleotidohydrolase (rxn02762_c0), EC 3.1.4.16
   H2O + 2',3'-Cyclic CMP -> H+ + 3'-CMP  (cytosol_0)
   Genes: Vibrio_splendidus_S52_bc47__testmultiplegenomes.RAST.CDS.4589 or Vibrio_splendidus_S52_bc47__testmultiplegenomes.RAST.CDS.1384

47. Cytidine-5'-monophosphate phosphohydrolase (rxn00363_c0), EC 3.1.3.5, 3.1.3.91
   H2O + CMP -> Phosphate + Cytidine  (cytosol_0)
   Genes: (Vibrio_splendidus_S52_bc47__testmultiplegenomes.RAST.CDS.474 or Vibrio_splendidus_S52_bc47__testmultiplegenomes.RAST.CDS.1135) or (Vibrio_splendidus_S52_bc47__testmultiplegenomes.RAST.CDS.4589 or Vibrio_splendidus_S52_bc47__testmultiplegenomes.RAST.CDS.375 or Vibrio_splendidus_S52_bc47__testmultiplegenomes.RAST.CDS.303 or Vibrio_splendidus_S52_bc47__testmultiplegenomes.RAST.CDS.3421) or Vibrio_splendidus_S52_bc47__testmultiplegenomes.RAST.CDS.1542

48. GTP:cytidine 5'-phosphotransferase (rxn00369_c0), EC 2.7.1.-, 2.7.1.48
   GTP + Cytidine -> GDP + CMP + H+  (cytosol_0)
   Genes: Vibrio_splendidus_S52_bc47__testmultiplegenomes.RAST.CDS.2043

49. ATP:cytidine 5'-phosphotransferase (rxn00365_c0), EC 2.7.1.-, 2.7.1.213, 2.7.1.48
   ATP + Cytidine -> ADP + CMP + H+  (cytosol_0)
   Genes: Vibrio_splendidus_S52_bc47__testmultiplegenomes.RAST.CDS.2043

50. UTP:cytidine 5'-phosphotransferase (rxn00368_c0), EC 2.7.1.48
   UTP + Cytidine -> UDP + CMP + H+  (cytosol_0)
   Genes: Vibrio_splendidus_S52_bc47__testmultiplegenomes.RAST.CDS.2043

51. Cytidine aminohydrolase (rxn01368_c0), EC 3.5.4.5
   H2O + H+ + Cytidine -> NH3 + Uridine  (cytosol_0)
   Genes: Vibrio_splendidus_S52_bc47__testmultiplegenomes.RAST.CDS.2818

52. 2',3'-Cyclic UMP 3'-nucleotidohydrolase (rxn02522_c0), EC 3.1.4.16
   H2O + 2',3'-Cyclic UMP -> H+ + 3'-UMP  (cytosol_0)
   Genes: Vibrio_splendidus_S52_bc47__testmultiplegenomes.RAST.CDS.1384 or Vibrio_splendidus_S52_bc47__testmultiplegenomes.RAST.CDS.4589

53. 5-Methylcytosine aminohydrolase (rxn01025_c0), EC 3.5.4.1
   H2O + H+ + 5-Methylcytosine -> NH3 + Thymine  (cytosol_0)
   Genes: Vibrio_splendidus_S52_bc47__testmultiplegenomes.RAST.CDS.4660

54. hydrogen carbonate L glutamine amido ligase ADP forming carbamate phosphorylating (rxn00414_c0), EC 6.3.5.5
   H2O + 2 ATP + L-Glutamine + H2CO3 -> 2 ADP + Phosphate + L-Glutamate + 2 H+ + Carbamoylphosphate  (cytosol_0)
   Genes: Vibrio_splendidus_S52_bc47__testmultiplegenomes.RAST.CDS.569 and Vibrio_splendidus_S52_bc47__testmultiplegenomes.RAST.CDS.568

55. Carbamoyl-phosphate:L-aspartate carbamoyltransferase (rxn01018_c0), EC 2.1.3.2
   L-Aspartate + Carbamoylphosphate -> Phosphate + H+ + N-Carbamoyl-L-aspartate  (cytosol_0)
   Genes: (Vibrio_splendidus_S52_bc47__testmultiplegenomes.RAST.CDS.1433 or Vibrio_splendidus_S52_bc47__testmultiplegenomes.RAST.CDS.1247) or (Vibrio_splendidus_S52_bc47__testmultiplegenomes.RAST.CDS.1432 or Vibrio_splendidus_S52_bc47__testmultiplegenomes.RAST.CDS.1246)

56. Cytidine 5 monophosphate phosphoribohydrolase (rxn00362_c0), EC 3.2.2.10
   H2O + CMP <-> ribose-5-phosphate + Cytosine  (cytosol_0)
   Genes: Vibrio_splendidus_S52_bc47__testmultiplegenomes.RAST.CDS.1751

57. Cytosine aminohydrolase (rxn00717_c0), EC 3.5.4.1
   H2O + H+ + Cytosine -> NH3 + Uracil  (cytosol_0)
   Genes: Vibrio_splendidus_S52_bc47__testmultiplegenomes.RAST.CDS.4660

58. 2 Deoxyuridine 5 diphosphate oxidized thioredoxin 2 oxidoreductase (rxn06075_c0), EC 1.17.4.1
   UDP + trdrd -> H2O + dUDP + trdox  (cytosol_0)
   Genes: Vibrio_splendidus_S52_bc47__testmultiplegenomes.RAST.CDS.2250 or Vibrio_splendidus_S52_bc47__testmultiplegenomes.RAST.CDS.2251

59. NADPH oxidized thioredoxin oxidoreductase (rxn05289_c0), EC 1.6.4.5, 1.8.1.9
   NADP + trdrd -> NADPH + H+ + trdox  (cytosol_0)
   Genes: Vibrio_splendidus_S52_bc47__testmultiplegenomes.RAST.CDS.2285

60. ATP UDP phosphotransferase (rxn00117_c0), EC 2.7.4.6
   ATP + UDP <-> ADP + UTP  (cytosol_0)
   Genes: Vibrio_splendidus_S52_bc47__testmultiplegenomes.RAST.CDS.443

61. Uridine triphosphate pyrophosphohydrolase (rxn00463_c0), EC 3.6.1.19, 3.6.1.8
   H2O + UTP -> PPi + 2 H+ + UMP  (cytosol_0)
   Genes: Vibrio_splendidus_S52_bc47__testmultiplegenomes.RAST.CDS.1535

62. UTP L glutamine amido ligase ADP forming (rxn00412_c0), EC 6.3.4.2
   H2O + ATP + L-Glutamine + UTP -> ADP + Phosphate + L-Glutamate + CTP + 2 H+  (cytosol_0)
   Genes: Vibrio_splendidus_S52_bc47__testmultiplegenomes.RAST.CDS.1536

63. 2 Deoxyuridine 5 triphosphate oxydized thioredoxin 2 oxidoreductase (rxn05236_c0), EC 1.17.4.2
   UTP + trdrd -> H2O + dUTP + trdox  (cytosol_0)
   Genes: Vibrio_splendidus_S52_bc47__testmultiplegenomes.RAST.CDS.3505

64. UTP:ammonia ligase(ADP-forming) (rxn00410_c0), EC 6.3.4.2
   ATP + NH3 + UTP -> ADP + Phosphate + CTP + 2 H+  (cytosol_0)
   Genes: Vibrio_splendidus_S52_bc47__testmultiplegenomes.RAST.CDS.1536

Genes: Vibrio_splendidus_S52_bc47__testmultiplegenomes.RAST.CDS.3131, Vibrio_splendidus_S52_bc47__testmultiplegenomes.RAST.CDS.443, Vibrio_splendidus_S52_bc47__testmultiplegenomes.RAST.CDS.2043, Vibrio_splendidus_S52_bc47__testmultiplegenomes.RAST.CDS.1542, Vibrio_splendidus_S52_bc47__testmultiplegenomes.RAST.CDS.4589, Vibrio_splendidus_S52_bc47__testmultiplegenomes.RAST.CDS.3421, Vibrio_splendidus_S52_bc47__testmultiplegenomes.RAST.CDS.303, Vibrio_splendidus_S52_bc47__testmultiplegenomes.RAST.CDS.375, Vibrio_splendidus_S52_bc47__testmultiplegenomes.RAST.CDS.474, Vibrio_splendidus_S52_bc47__testmultiplegenomes.RAST.CDS.1135, Vibrio_splendidus_S52_bc47__testmultiplegenomes.RAST.CDS.3505, Vibrio_splendidus_S52_bc47__testmultiplegenomes.RAST.CDS.3126, Vibrio_splendidus_S52_bc47__testmultiplegenomes.RAST.CDS.4660, Vibrio_splendidus_S52_bc47__testmultiplegenomes.RAST.CDS.3839, Vibrio_splendidus_S52_bc47__testmultiplegenomes.RAST.CDS.888, Vibrio_splendidus_S52_bc47__testmultiplegenomes.RAST.CDS.3910, Vibrio_splendidus_S52_bc47__testmultiplegenomes.RAST.CDS.1384, Vibrio_splendidus_S52_bc47__testmultiplegenomes.RAST.CDS.1535, Vibrio_splendidus_S52_bc47__testmultiplegenomes.RAST.CDS.1659, Vibrio_splendidus_S52_bc47__testmultiplegenomes.RAST.CDS.3085, Vibrio_splendidus_S52_bc47__testmultiplegenomes.RAST.CDS.1828, Vibrio_splendidus_S52_bc47__testmultiplegenomes.RAST.CDS.1536, Vibrio_splendidus_S52_bc47__testmultiplegenomes.RAST.CDS.1433, Vibrio_splendidus_S52_bc47__testmultiplegenomes.RAST.CDS.1247, Vibrio_splendidus_S52_bc47__testmultiplegenomes.RAST.CDS.1432, Vibrio_splendidus_S52_bc47__testmultiplegenomes.RAST.CDS.1246, Vibrio_splendidus_S52_bc47__testmultiplegenomes.RAST.CDS.569, Vibrio_splendidus_S52_bc47__testmultiplegenomes.RAST.CDS.568, Vibrio_splendidus_S52_bc47__testmultiplegenomes.RAST.CDS.14, Vibrio_splendidus_S52_bc47__testmultiplegenomes.RAST.CDS.2061, Vibrio_splendidus_S52_bc47__testmultiplegenomes.RAST.CDS.2818, Vibrio_splendidus_S52_bc47__testmultiplegenomes.RAST.CDS.1751, Vibrio_splendidus_S52_bc47__testmultiplegenomes.RAST.CDS.2250, Vibrio_splendidus_S52_bc47__testmultiplegenomes.RAST.CDS.2251, Vibrio_splendidus_S52_bc47__testmultiplegenomes.RAST.CDS.1796, Vibrio_splendidus_S52_bc47__testmultiplegenomes.RAST.CDS.4549, Vibrio_splendidus_S52_bc47__testmultiplegenomes.RAST.CDS.1661, Vibrio_splendidus_S52_bc47__testmultiplegenomes.RAST.CDS.2285, Vibrio_splendidus_S52_bc47__testmultiplegenomes.RAST.CDS.519